Organism: Acidianus sulfidivorans JP7. Proteins placed by automatic annotation (unreviewed entries).

Sub-pathway: agmatine from L-arginine
Step 1 of 1: arginine decarboxylase (EC 4.1.1.19). Genes: speD (DFR86_09285, A0A2U9INZ5)
  L-arginine + H(+) = agmatine + CO2 [RHEA:17641]

Pathway: agmatine biosynthesis (amine and polyamine biosynthesis) in Acidianus sulfidivorans JP7.
